Phosphatidylglycerol biosynthesis in Leptomonas pyrrhocoris

Class: Phospholipid metabolism. Proteins placed by automatic annotation (unreviewed entries).

Sub-pathway: phosphatidylglycerol from CDP-diacylglycerol
Step 1 of 2: CDP-diacylglycerol--glycerol-3-phosphate 1-phosphatidyltransferase (EC 2.7.8.5). Genes: ABB37_10032 (A0A0M9FPA5)
  a CDP-1,2-diacyl-sn-glycerol + sn-glycerol 3-phosphate = a 1,2-diacyl-sn-glycero-3-phospho-(1'-sn-glycero-3'-phosphate) + CMP + H(+) [RHEA:12593]
